# Amino acid metabolism > degradation > branched-chain amino acid > branched-chain alpha-keto acid dehydrogenase complex > dihydrolipoamide dehydrogenase component E3

Organism: Erigeron canadensis
Source: MapMan bin assignment (PLAZA 5.0)

Genes assigned to this bin (2):
- ECA233G2463
- ECA233G4399

Identifier: 4.2.7.2.3
Parent bin: Amino acid metabolism > degradation > branched-chain amino acid > branched-chain alpha-keto acid dehydrogenase complex
